NAD(+) biosynthesis in Allochromatium warmingii

Class: Cofactor biosynthesis. Proteins placed by automatic annotation (unreviewed entries).

Sub-pathway: iminoaspartate from L-aspartate (oxidase route)
Step 1 of 1: L-aspartate oxidase (EC 1.4.3.16). Genes: SAMN05421644_10236 (A0A1H3B4K0)
  L-aspartate + O2 = iminosuccinate + H2O2 [RHEA:25876]

Sub-pathway: nicotinate D-ribonucleotide from quinolinate
Step 1 of 1: nicotinate-nucleotide diphosphorylase (carboxylating) (EC 2.4.2.19). Genes: SAMN05421644_10197 (A0A1H3ASD5)
  nicotinate beta-D-ribonucleotide + CO2 + diphosphate = quinolinate + 5-phospho-alpha-D-ribose 1-diphosphate + 2 H(+) [RHEA:12733]

Sub-pathway: deamido-NAD(+) from nicotinate D-ribonucleotide
Step 1 of 1: nicotinate-nucleotide adenylyltransferase (EC 2.7.7.18). Genes: nadD (SAMN05421644_11330, A0A1H3EKD3)
  nicotinate beta-D-ribonucleotide + ATP + H(+) = deamido-NAD(+) + diphosphate [RHEA:22860]

Sub-pathway: NAD(+) from deamido-NAD(+) (L-Gln route)
Step 1 of 1: NAD(+) synthase (glutamine-hydrolyzing) (EC 6.3.5.1). Genes: nadE (SAMN05421644_10535, A0A1H3C733)
  deamido-NAD(+) + L-glutamine + ATP + H2O = L-glutamate + AMP + diphosphate + NAD(+) + H(+) [RHEA:24384]

Not placed at a step:
Other members. Genes: SAMN05421644_12419 (A0A1H3GDI5)
